# Glyoxylate and dicarboxylate metabolism - Mycobacterium mantenii
KEGG pathway mman00630
Organism: Mycobacterium mantenii (Prokaryotes > Bacteria > Actinomycetota > Mycobacterium)
Genes are placed on KEGG's reference pathway by orthology. The organism may not use every step.
Class: Metabolism > Carbohydrate metabolism

[Glyoxylate cycle (module M00012, complete in this genome)]
1) Acetyl-CoA + Oxaloacetate <=> Citrate. Citrate + CoA <=> Acetyl-CoA + H2O + Oxaloacetate (R00351, EC 2.3.3.1, 2.3.3.5). Catalysed by citrate synthase: citA (MMAN_51890), gltA2 (MMAN_51910), MMAN_45550.
2) Citrate <=> cis-Aconitate. Citrate <=> cis-Aconitate + H2O (R01325, EC 4.2.1.3). Catalysed by aconitate hydratase: acn (MMAN_07110), MMAN_20830.
3) cis-Aconitate <=> Isocitrate. Isocitrate <=> cis-Aconitate + H2O (R01900, EC 4.2.1.3). Catalysed by aconitate hydratase: acn, MMAN_20830.
4) Isocitrate => Glyoxylate. Isocitrate <=> Succinate + Glyoxylate (R00479, EC 4.1.3.1). Catalysed by isocitrate/methylisocitrate lyase: aceA_1 (MMAN_12880), aceA_2 (MMAN_34000).
5) Acetyl-CoA + Glyoxylate <=> (S)-Malate. (S)-Malate + CoA <=> Acetyl-CoA + H2O + Glyoxylate (R00472, EC 2.3.3.9). Catalysed by malate synthase: glcB (MMAN_11790).
6) (S)-Malate <=> Oxaloacetate. (S)-Malate + NAD+ <=> Oxaloacetate + NADH + H+ (R00342, EC 1.1.1.37). Catalysed by malate dehydrogenase: mdh (MMAN_27120).

[Propanoyl-CoA metabolism, propanoyl-CoA => succinyl-CoA (module M00741, complete in this genome)]
1) Propanoyl-CoA => (S)-Methylmalonyl-CoA. ATP + Propanoyl-CoA + HCO3- <=> ADP + Orthophosphate + (S)-Methylmalonyl-CoA (R01859, EC 6.4.1.3). Catalysed by acetyl-CoA/propionyl-CoA/long-chain acyl-CoA carboxylase, biotin carboxylase, biotin carboxyl carrier protein: MMAN_29250; acetyl-CoA/propionyl-CoA carboxylase carboxyl transferase subunit: accD6 (MMAN_18040); propionyl-CoA/long-chain acyl-CoA carboxylase carboxyl transferase subunit: accD5 (MMAN_29200); acyl-CoA carboxylase epsilon subunit: MMAN_29210.
2) (S)-Methylmalonyl-CoA => (R)-Methylmalonyl-CoA. (R)-Methylmalonyl-CoA <=> (S)-Methylmalonyl-CoA (R02765, EC 5.1.99.1). Catalysed by methylmalonyl-CoA/ethylmalonyl-CoA epimerase: mce (MMAN_25670).
3) (R)-Methylmalonyl-CoA <=> Succinyl-CoA (R00833, EC 5.4.99.2). Catalysed by methylmalonyl-CoA mutase: mutA (MMAN_07340), mutB (MMAN_07350); methylmalonyl-CoA mutase, N-terminal domain: MMAN_50140; methylmalonyl-CoA mutase, C-terminal domain: MMAN_50150.

[Further reactions]
- Acetyl-CoA => Acetoacetyl-CoA. 2 Acetyl-CoA <=> CoA + Acetoacetyl-CoA (R00238, EC 2.3.1.9). Catalysed by acetyl-CoA C-acetyltransferase: MMAN_10540, MMAN_12140, MMAN_19120, MMAN_21510, MMAN_25350, fadA4 (MMAN_25660), fadA2 (MMAN_36440), atoB_1 (MMAN_41100), MMAN_41140, MMAN_41460, MMAN_41860, ltp3 (MMAN_48420), atoB_2 (MMAN_50270), MMAN_51440, MMAN_52090, MMAN_52820, fadA3 (MMAN_54300), MMAN_57610.
- (2S)-Ethylmalonyl-CoA <=> (2R)-Ethylmalonyl-CoA (R09979, EC 5.1.99.1). Catalysed by methylmalonyl-CoA/ethylmalonyl-CoA epimerase: mce.
- 2-Phosphoglycolate => Glycolate. 2-Phosphoglycolate + H2O <=> Glycolate + Orthophosphate (R01334, EC 3.1.3.18). Catalysed by phosphoglycolate phosphatase: MMAN_17830.
- Glycolate + Oxygen <=> Glyoxylate + Hydrogen peroxide (R00475, EC 1.1.3.15). Catalysed by glycolate dehydrogenase FAD-linked subunit: MMAN_18670, MMAN_26620.
- Hydrogen peroxide => Oxygen. 2 Hydrogen peroxide <=> Oxygen + 2 H2O (R00009, EC 1.11.1.6). Catalysed by catalase: srpA (MMAN_04860), MMAN_39430, katA (MMAN_46260), MMAN_55910.
- Glycine => L-Serine. 5,10-Methylenetetrahydrofolate + Glycine + H2O <=> Tetrahydrofolate + L-Serine (R00945, EC 2.1.2.1). Catalysed by glycine hydroxymethyltransferase: glyA1 (MMAN_54470).
- Glycine => Ammonia. Glycine + Tetrahydrofolate + NAD+ <=> 5,10-Methylenetetrahydrofolate + Ammonia + CO2 + NADH + H+ (R01221, EC 1.4.1.27). Catalysed by glycine cleavage system P protein (glycine dehydrogenase): gcvP (MMAN_11750); dihydrolipoyl dehydrogenase: lpd (MMAN_34050); glycine cleavage system T protein (aminomethyltransferase): gcvT (MMAN_17430); glycine cleavage system H protein: gcvH (MMAN_11700).
- Formate <=> CO2. Formate + NAD+ <=> H+ + CO2 + NADH (R00519, EC 1.17.1.9). Catalysed by formate dehydrogenase: MMAN_36540; formate dehydrogenase major subunit: MMAN_46490, MMAN_46500; formate dehydrogenase iron-sulfur subunit: MMAN_46510.
- Oxalyl-CoA => Formyl-CoA. Oxalyl-CoA <=> Formyl-CoA + CO2 (R01908, EC 4.1.1.8). Catalysed by oxalyl-CoA decarboxylase: oxcA (MMAN_38400).
- 2-Oxoglutarate + Glyoxylate => 2-Hydroxy-3-oxoadipate. 2-Hydroxy-3-oxoadipate + CO2 <=> 2-Oxoglutarate + Glyoxylate (R00474, EC 2.2.1.5). Catalysed by multifunctional 2-oxoglutarate metabolism enzyme: kgd (MMAN_27070).
- Glycolate => Glyoxylate. Glycolate + Acceptor <=> Glyoxylate + Reduced acceptor (R00476, EC 1.1.99.14). Catalysed by glycolate dehydrogenase FAD-linked subunit: MMAN_18670, MMAN_26620.
- L-Glutamate => L-Glutamine. ATP + L-Glutamate + Ammonia <=> ADP + Orthophosphate + L-Glutamine (R00253, EC 6.3.1.2). Catalysed by glutamine synthetase: glnA4 (MMAN_02330), glnA3 (MMAN_12360), glnA1 (MMAN_17550), glnA2 (MMAN_17610).
- D-Glycerate => 2-Phospho-D-glycerate. D-Glycerate + ATP <=> 2-Phospho-D-glycerate + ADP (R08572, EC 2.7.1.165). Catalysed by glycerate 2-kinase: MMAN_17370.
- Acetate => Acetyl-CoA. ATP + Acetate + CoA <=> AMP + Diphosphate + Acetyl-CoA (R00235, EC 6.2.1.1). Catalysed by acetyl-CoA synthetase: acsA_1 (MMAN_14120), acsA_3 (MMAN_47000).

[Compounds on the reference map, across all species]
Oxygen; CO2; Ammonia; Pyruvate; Acetyl-CoA; L-Glutamate; 2-Oxoglutarate; Hydrogen peroxide; Acetate; Oxaloacetate; Glycine; Succinate; Glyoxylate; Formate; L-Glutamine; L-Serine; Succinyl-CoA; Propanoyl-CoA; Glycerone phosphate; Butanoyl-CoA; (S)-Malate; Citrate; Glycolate; Hydroxypyruvate; 3-Phospho-D-glycerate; Oxalate; D-Glycerate; Glycolaldehyde; Isocitrate; Oxalyl-CoA; Acetoacetyl-CoA; cis-Aconitate; meso-Tartaric acid; 2-Phospho-D-glycerate; (S)-Methylmalonyl-CoA; Formyl-CoA; Crotonoyl-CoA; Pentanoyl-CoA; (R,R)-Tartaric acid; Dihydroxyfumarate; 2-Phosphoglycolate; 4-Hydroxy-2-oxoglutarate; 2-Hydroxy-3-oxopropanoate; D-Ribulose 1,5-bisphosphate; (R)-Methylmalonyl-CoA; Ethylene glycol; Mesaconate; 3-Ethylmalate; 3-Oxalomalate; 3-Propylmalate; Formyl phosphate; 2-Hydroxy-3-oxoadipate; 2-Hydroxy-3-oxosuccinate; trans-2,3-Epoxysuccinate; (R)-3-Hydroxybutanoyl-CoA; L-threo-3-Methylaspartate; L-Malyl-CoA; L-erythro-3-Methylmalyl-CoA; 2-Methylfumaryl-CoA; N-Formylderivatives; (2S)-Ethylmalonyl-CoA; (2S)-Methylsuccinyl-CoA; (2R)-Ethylmalonyl-CoA; D-Ribulose 1-phosphate

[Modules complete in this genome]
- Glyoxylate cycle (M00012)
- Propanoyl-CoA metabolism, propanoyl-CoA => succinyl-CoA (M00741)
- Glycine cleavage system (M00621)

[Related pathways]
- Glycolysis / Gluconeogenesis; Citrate cycle (TCA cycle); Pentose phosphate pathway; Ascorbate and aldarate metabolism; Fatty acid degradation; Purine metabolism; Alanine, aspartate and glutamate metabolism; Glycine, serine and threonine metabolism; Pyruvate metabolism; Carbon fixation by Calvin cycle; Vitamin B6 metabolism; Nitrogen metabolism
